A KEGG organism pathway
Organism: Osmia bicornis bicornis (red mason bee) (Eukaryotes > Animals > Insects > Hymenoptera)
Derived from the reference map by orthology, which does not show that the pathway is active here.

[Interactions and regulation (reference wiring, genes placed by orthology)]
- tefu phosphorylates 114874017 [BRCA1].
- 114874017 [BRCA1] binds 114878090 [BRIP1], 114883095 [BARD1] and 114871387 [RBBP8].
- 114874017 [BRCA1] is linked to 114873926 [BRCA2] and Sem1 (relation type not given).
- 114871387 [RBBP8] binds mre11.
- 114878090 [BRIP1] binds mus101.
- 114873926 [BRCA2] binds Sem1.
- rad50 binds mre11 and 114871387 [RBBP8].
- rad50 is linked to nbs (relation type not given).
- 114876060 [BABAM] binds 114871264 [BRE] and 114880891 [BRCC3].

[Genes]
- mtSSB (114873414): single-stranded DNA-binding protein, mitochondrial [K03111]
- rad50 (114876949): DNA repair protein RAD50 [K10866; EC 3.6.-.-]
- mre11 (114878480): double-strand break repair protein MRE11 [K10865]
- nbs (114871229): nibrin isoform X1 [K10867]
- tefu (114874890): serine-protein kinase ATM isoform X1 [K04728; EC 2.7.11.1]
- 114874017: breast cancer type 1 susceptibility protein homolog [K10605; EC 2.3.2.27]
- 114883095: BRCA1-associated RING domain protein 1-like [K10683]
- 114871387: uncharacterized protein LOC114871387 [K20773; EC 3.1.-.-]
- 114878090: Fanconi anemia group J protein homolog [K15362; EC 5.6.2.3]
- mus101 (114871295): DNA topoisomerase 2-binding protein 1 isoform X1 [K10728]
- 114876060: gametocyte surface protein P230-like [K20776]
- 114871264: BRISC and BRCA1-A complex member 2-like [K12173]
- 114880891: lys-63-specific deubiquitinase BRCC36-like isoform X1 [K11864; EC 3.4.19.-]
- 114873926: breast cancer type 2 susceptibility protein homolog [K08775]
- Sem1 (114874114): 26S proteasome complex subunit SEM1 [K10881]
- RpA-70 (114878731): replication protein [K07466]
- 114876143: replication protein [K10739]
- 114876145: replication protein [K10739]
- 114877771: replication protein [K10740]
- Rad51D (114871300): DNA repair protein RAD51 homolog 4 [K10871]
- Xrcc2 (114879462): DNA repair protein XRCC2 [K10879]
- 114874470: DNA repair protein XRCC3-like [K10880]
- okr (114877449): DNA repair and recombination protein RAD54-like isoform X1 [K10875; EC 5.6.2.-]
- 114871564: DNA repair and recombination protein RAD54B-like isoform X1 [K10877; EC 5.6.2.-]
- 114871675: DNA repair and recombination protein RAD54B-like isoform X1 [K10877; EC 5.6.2.-]
- DNApol-delta (114878408): DNA polymerase delta catalytic subunit isoform X1 [K02327; EC 2.7.7.7]
- 114871146: DNA polymerase delta small subunit-like isoform X1 [K02328]
- 114878630: DNA polymerase delta small subunit-like isoform X1 [K02328]
- 114871176: DNA polymerase delta subunit 3-like [K03504]
- Blm (114874705): Bloom syndrome protein homolog isoform X1 [K10901; EC 5.6.2.4]
- Top3alpha (114875560): DNA topoisomerase 3-alpha-like [K03165; EC 5.6.2.1]
- Top3beta (114877152): DNA topoisomerase 3-beta-1 [K03165; EC 5.6.2.1]
- mus81 (114880723): crossover junction endonuclease MUS81 isoform X1 [K08991; EC 3.1.22.-]
- mms4 (114877420): crossover junction endonuclease EME1 [K10882; EC 3.1.22.-]

The pathway described above: Homologous recombination - Osmia bicornis bicornis (red mason bee)
KEGG pathway obb03440
Class: Genetic Information Processing > Replication and repair

Homologous recombination (HR) is essential for the accurate repair of DNA double-strand breaks (DSBs), potentially lethal lesions. HR takes place in the late S-G2 phase of the cell cycle and involves the generation of a single-stranded region of DNA, followed by strand invasion, formation of a Holliday junction, DNA synthesis using the intact strand as a template, branch migration and resolution. It is investigated that RecA/Rad51 family proteins play a central role. The breast cancer susceptibility protein Brca2 and the RecQ helicase BLM (Bloom syndrome mutated) are tumor suppressors that maintain genome integrity, at least in part, through HR.
